L-proline biosynthesis in Phaeobacter gallaeciensis

Class: Amino-acid biosynthesis. Proteins placed by automatic annotation (unreviewed entries).

Sub-pathway: L-glutamate 5-semialdehyde from L-glutamate
Step 1 of 2: glutamate 5-kinase (EC 2.7.2.11). Genes: proB (JL2886_00204, A0A1B0ZLV2)
  L-glutamate + ATP = L-glutamyl 5-phosphate + ADP [RHEA:14877]
Step 2 of 2: glutamate-5-semialdehyde dehydrogenase (EC 1.2.1.41). Genes: proA (JL2886_00203, A0A1B0ZLW7)
  L-glutamate 5-semialdehyde + phosphate + NADP(+) = L-glutamyl 5-phosphate + NADPH + H(+) [RHEA:19541]

Sub-pathway: L-proline from L-glutamate 5-semialdehyde
Step 1 of 1: pyrroline-5-carboxylate reductase (EC 1.5.1.2). Genes: proC (JL2886_03342, A0A1B0ZVW6)
  L-proline + NAD(+) = (S)-1-pyrroline-5-carboxylate + NADH + 2 H(+) [RHEA:14105]
  L-proline + NADP(+) = (S)-1-pyrroline-5-carboxylate + NADPH + 2 H(+) [RHEA:14109]
